L-methionine biosynthesis via salvage pathway in Byssothecium circinans

Class: Amino-acid biosynthesis. Proteins placed by automatic annotation (unreviewed entries).

Sub-pathway: S-methyl-5-thio-alpha-D-ribose 1-phosphate from S-methyl-5'-thioadenosine (phosphorylase route)
Step 1 of 1: S-methyl-5'-thioadenosine phosphorylase (EC 2.4.2.28). Genes: CC80DRAFT_419260 (A0A6A5TM05)
  S-methyl-5'-thioadenosine + phosphate = 5-(methylsulfanyl)-alpha-D-ribose 1-phosphate + adenine [RHEA:11852]

Sub-pathway: L-methionine from S-methyl-5-thio-alpha-D-ribose 1-phosphate
Step 1 of 6: S-methyl-5-thioribose-1-phosphate isomerase (EC 5.3.1.23). Genes: MRI1 (CC80DRAFT_449805, A0A6A5TQC1)
  5-(methylsulfanyl)-alpha-D-ribose 1-phosphate = 5-(methylsulfanyl)-D-ribulose 1-phosphate [RHEA:19989]
Step 2 of 6: methylthioribulose 1-phosphate dehydratase (EC 4.2.1.109). Genes: MDE1 (CC80DRAFT_490099, A0A6A5U388)
  5-(methylsulfanyl)-D-ribulose 1-phosphate = 5-methylsulfanyl-2,3-dioxopentyl phosphate + H2O [RHEA:15549]
Step 5 of 6: acireductone dioxygenase (Ni(2+)-requiring) (EC 1.13.11.53); acireductone dioxygenase (Fe(2+)-requiring) (EC 1.13.11.54). Genes: ADI1 (CC80DRAFT_45811, A0A6A5TZL0)
  1,2-dihydroxy-5-(methylsulfanyl)pent-1-en-3-one + O2 = 3-(methylsulfanyl)propanoate + CO + formate + 2 H(+) [RHEA:14161]
  1,2-dihydroxy-5-(methylsulfanyl)pent-1-en-3-one + O2 = 4-methylsulfanyl-2-oxobutanoate + formate + 2 H(+) [RHEA:24504]
